DNA replication - Natrarchaeobaculum sulfurireducens AArc-Mg
KEGG pathway nag03030
Organism: Natrarchaeobaculum sulfurireducens AArc-Mg (Prokaryotes > Archaea > Methanobacteriota > Natrarchaeobaculum)
Genes are placed on KEGG's reference pathway by orthology. The organism may not use every step.
Class: Genetic Information Processing > Replication and repair

A complex network of interacting proteins and enzymes is required for DNA replication. Generally, DNA replication follows a multistep enzymatic pathway. At the DNA replication fork, a DNA helicase (DnaB or MCM complex) precedes the DNA synthetic machinery and unwinds the duplex parental DNA in cooperation with the SSB or RPA. On the leading strand, replication occurs continuously in a 5 to 3 direction, whereas on the lagging strand, DNA replication occurs discontinuously by synthesis and joining of short Okazaki fragments. In prokaryotes, the leading strand replication apparatus consists of a DNA polymerase (pol III core), a sliding clamp (beta), and a clamp loader (gamma delta complex). The DNA primase (DnaG) is needed to form RNA primers. Normally, during replication of the lagging-strand DNA template, an RNA primer is removed either by an RNase H or by the 5 to 3 exonuclease activity of DNA pol I, and the DNA ligase joins the Okazaki fragments. In eukaryotes, three DNA polymerases (alpha, delta, and epsilon) have been identified. DNA primase forms a permanent complex with DNA polymerase alpha. PCNA and RFC function as a clamp and a clamp loader. FEN 1 and RNase H1 remove the RNA from the Okazaki fragments and DNA ligase I joins the DNA.

## Genes
- AArcMg_3017: DNA primase [K02316; EC 2.7.7.101]
- AArcMg_4175: Ribonuclease HI [K03469; EC 3.1.26.4]
- AArcMg_2094: Ribonuclease HI [K03469; EC 3.1.26.4]
- AArcMg_0650: Ribonuclease HII [K03470; EC 3.1.26.4]
- AArcMg_3275: DNA ligase [K01972; EC 6.5.1.2]
- AArcMg_1144: DNA polymerase I [K02319; EC 2.7.7.7]
- AArcMg_0003: Archaeal DNA polymerase II small subunit [K02323; EC 2.7.7.7]
- AArcMg_0069: Archaeal DNA polymerase II large subunit [K02322; EC 2.7.7.7]
- AArcMg_3266: DNA replication helicase protein MCM, intein/homing endonuclease [K10726; EC 5.6.2.3]
- AArcMg_2104: DNA replication helicase protein MCM [K10726; EC 5.6.2.3]
- AArcMg_0785: replicative DNA helicase Mcm [K10726; EC 5.6.2.3]
- AArcMg_2079: DNA primase small subunit [K02683; EC 2.7.7.102]
- AArcMg_0106: DNA primase large subunit [K18882]
- AArcMg_3324: Replication factor A (ssDNA-binding protein) [K07466]
- AArcMg_0109: DNA polymerase sliding clamp protein PCNA [K04802]
- AArcMg_0317: Replication factor C small subunit [K04801]
- AArcMg_3574: Replication factor C small subunit [K04801]
- AArcMg_2442: Replication factor C large subunit [K04800]
- AArcMg_0521: DNA helicase [K10742; EC 5.6.2.3, 3.1.-.-]
- AArcMg_1734: Flap structure-specific endonuclease [K04799; EC 3.1.-.-]
- AArcMg_2244: ATP-dependent DNA ligase [K10747; EC 6.5.1.1, 6.5.1.6, 6.5.1.7]
